CoA synthesis in Weissella viridescens DSM 20410
Subsystem of AGORA2 Weissella viridescens DSM 20410, a genome-scale metabolic model of Weissella viridescens DSM 20410, version 2.01. It holds 8 reactions and 5 genes.

1. acyl-carrier protein synthase (ACPS1), EC 2.7.8.7
   apoprotein + Coenzyme A => acyl carrier protein + proton + adenosine 3,5-bismonophosphate(4-)  (cytosol)

2. 2 dehydropantoate 2 reductase (DPRr), EC 1.1.1.169
   2-Dehydropantoate + proton + Nicotinamide adenine dinucleotide phosphate - reduced <=> Nicotinamide adenine dinucleotide phosphate + (R)-Pantoate  (cytosol)
   Genes: IV50_RS07130

3. Pantothenate Kinase (PNTK), EC 2.7.1.33
   ATP + (R)-Pantothenate => D-4-Phosphopantothenate + ADP + proton  (cytosol)
   Genes: IV50_RS01910

4. Phosphopantothenate-Cysteine Ligase (PPNCL3), EC 6.3.2.-, 6.3.2.5
   D-4-Phosphopantothenate + ATP + L-cysteine => N-((R)-4-Phosphopantothenoyl)-L-cysteine + AMP + proton + Diphosphate  (cytosol)
   Genes: IV50_RS05585

5. Phosphopantothenoylcysteine Decarboxylase (PPCDC), EC 4.1.1.36
   N-((R)-4-Phosphopantothenoyl)-L-cysteine + proton => Carbon dioxide + Pantetheine 4-phosphate  (cytosol)
   Genes: IV50_RS05585 and IV50_RS05585

6. Phosphopantetheine Adenylyltransferase (Ec 2.7.7.3) (PTPAT)
   ATP + proton + Pantetheine 4-phosphate => Dephospho-CoA + Diphosphate  (cytosol)
   Genes: IV50_RS00280

7. Dephospho Coenzyme A Kinase (DPCOAK), EC 2.7.1.24
   ATP + Dephospho-CoA => ADP + Coenzyme A + proton  (cytosol)
   Genes: IV50_RS00570

8. (R)-4-Phosphopantothenate:L-Cysteine Ligase Ec:6.3.2.5 (r0671)
   D-4-Phosphopantothenate + CTP + L-cysteine => N-((R)-4-Phosphopantothenoyl)-L-cysteine + CMP + proton + Diphosphate  (cytosol)
   Genes: IV50_RS05585

Genes: IV50_RS00570, IV50_RS07130, IV50_RS01910, IV50_RS05585, IV50_RS00280